# RNA biosynthesis > RNA polymerase II-dependent transcription > transcription initiation > SNAP snRNA transcription factor complex > component SNAPC1

Organism: Capsicum annuum
Source: MapMan bin assignment (PLAZA 5.0)

Genes assigned to this bin (3):
- CAN.G1963.3
- CAN.G778.6
- CAN.G1315.2

Identifier: 15.3.3.7.1
Parent bin: RNA biosynthesis > RNA polymerase II-dependent transcription > transcription initiation > SNAP snRNA transcription factor complex
